# Lipid metabolism > phytosterol biosynthesis > phytosterol C4-demethylation complex

Organism: Chlamydomonas reinhardtii
Source: MapMan bin assignment (PLAZA 5.0)

Lipid metabolism > phytosterol biosynthesis > phytosterol C4-demethylation complex > 3-beta hydroxysteroid dehydrogenase component CSD (1):
CHLRE_12g518650v5

Lipid metabolism > phytosterol biosynthesis > phytosterol C4-demethylation complex > scaffold protein component ERG28 (1):
- CHLRE_13g567901v5 (uncharacterized protein)

Identifier: 5.5.2
Parent bin: Lipid metabolism > phytosterol biosynthesis
Child terms with annotated genes: Lipid metabolism > phytosterol biosynthesis > phytosterol C4-demethylation complex > 3-beta hydroxysteroid dehydrogenase component CSD (1); Lipid metabolism > phytosterol biosynthesis > phytosterol C4-demethylation complex > scaffold protein component ERG28 (1)
